Pentose phosphate pathway in Alloalcanivorax dieselolei B5

Genome GCF_000300005.1 (Gammaproteobacteria); 4 of 8 orthologous groups present.

- Rpe, Ribulose-5-phosphate 3-epimerase (COG0036; EC 5.1.3.1): B5T_RS04850 (WP_014993349.1, 224 aa)
  D-ribulose 5-phosphate = D-xylulose 5-phosphate
- RpiA, Ribose 5-phosphate isomerase A (COG0120; EC 5.3.1.6): B5T_RS01345 (WP_014992640.1, 217 aa)
  aldehydo-D-ribose 5-phosphate = D-ribulose 5-phosphate
- TktA, Transketolase (COG0021; EC 2.2.1.1): B5T_RS01300 (WP_014992631.1, 668 aa)
  D-sedoheptulose 7-phosphate + D-glyceraldehyde 3-phosphate = aldehydo-D-ribose 5-phosphate + D-xylulose 5-phosphate
- TalB, Transaldolase (COG0176; EC 2.2.1.2): B5T_RS12165 (WP_041717000.1, 318 aa)
  D-sedoheptulose 7-phosphate + D-glyceraldehyde 3-phosphate = D-erythrose 4-phosphate + beta-D-fructose 6-phosphate
Not found in this genome: Zwf (COG0364), Pgl (COG0363), Gnd (COG0362), RpiB (COG0698)
